TRNA-queuosine biosynthesis in Avrilella dinanensis

Class: tRNA modification. Proteins placed by automatic annotation (unreviewed entries).

Member: tRNA-guanosine(34) preQ1 transglycosylase (EC 2.4.2.29). Genes: tgt (CDL10_00305, A0A2M9R2M1)
  7-aminomethyl-7-carbaguanine + guanosine(34) in tRNA = 7-aminomethyl-7-carbaguanosine(34) in tRNA + guanine [RHEA:24104]
Member: S-adenosylmethionine:tRNA ribosyltransferase-isomerase (EC 2.4.99.17). Genes: queA (CDL10_09540, A0A2M9R7B8)
  7-aminomethyl-7-carbaguanosine(34) in tRNA + S-adenosyl-L-methionine = epoxyqueuosine(34) in tRNA + adenine + L-methionine + 2 H(+) [RHEA:32155]
Member: epoxyqueuosine reductase (EC 1.17.99.6). Genes: queG (CDL10_00825, A0A2M9R2W0)
  epoxyqueuosine(34) in tRNA + AH2 = queuosine(34) in tRNA + A + H2O [RHEA:32159]
